Phenylalanine metabolism - Brevibacterium linens BS258
KEGG pathway bly00360
Organism: Brevibacterium linens BS258 (Prokaryotes > Bacteria > Actinomycetota > Brevibacterium)
The steps and any description are KEGG's general ones. This genome's genes are matched to them by orthology.
Class: Metabolism > Amino acid metabolism

Phenylacetate degradation, phenylaxetate => acetyl-CoA/succinyl-CoA (module M00878, partly present)
(1) Phenylacetic acid => Phenylacetyl-CoA. ATP + Phenylacetic acid + CoA <=> AMP + Diphosphate + Phenylacetyl-CoA (R02539, EC 6.2.1.30). Catalysed by phenylacetate-CoA ligase: A2T55_01410.
(2) Phenylacetyl-CoA => 2-(1,2-Epoxy-1,2-dihydrophenyl)acetyl-CoA. Phenylacetyl-CoA + Oxygen + NADPH + H+ <=> 2-(1,2-Epoxy-1,2-dihydrophenyl)acetyl-CoA + H2O + NADP+ (R09838, EC 1.14.13.149). Catalysed by ring-1,2-phenylacetyl-CoA epoxidase subunit PaaA: A2T55_01420; ring-1,2-phenylacetyl-CoA epoxidase subunit PaaB: A2T55_01425; ring-1,2-phenylacetyl-CoA epoxidase subunit PaaC: A2T55_01430; ring-1,2-phenylacetyl-CoA epoxidase subunit PaaD: A2T55_01435; ring-1,2-phenylacetyl-CoA epoxidase subunit PaaE: A2T55_01440.
(3) 2-(1,2-Epoxy-1,2-dihydrophenyl)acetyl-CoA => 2-Oxepin-2(3H)-ylideneacetyl-CoA. Reaction R09837. No gene is listed for this step.
(4) 2-Oxepin-2(3H)-ylideneacetyl-CoA => 3-Oxo-5,6-dehydrosuberyl-CoA semialdehyde. 2-Oxepin-2(3H)-ylideneacetyl-CoA + H2O <=> 3-Oxo-5,6-dehydrosuberyl-CoA semialdehyde (R09836, EC 3.3.2.12). Catalysed by oxepin-CoA hydrolase / 3-oxo-5,6-dehydrosuberyl-CoA semialdehyde dehydrogenase: A2T55_01395.
(5) 3-Oxo-5,6-dehydrosuberyl-CoA semialdehyde => 3-Oxo-5,6-dehydrosuberyl-CoA. 3-Oxo-5,6-dehydrosuberyl-CoA semialdehyde + NADP+ + H2O <=> 3-Oxo-5,6-dehydrosuberyl-CoA + NADPH + H+ (R09820, EC 1.2.1.91). Catalysed by oxepin-CoA hydrolase / 3-oxo-5,6-dehydrosuberyl-CoA semialdehyde dehydrogenase: A2T55_01395.
(6) 3-Oxo-5,6-dehydrosuberyl-CoA => 5-Carboxy-2-pentenoyl-CoA. Reaction R09839. No gene is listed for this step.
(7) 5-Carboxy-2-pentenoyl-CoA => (3S)-3-Hydroxyadipyl-CoA. 5-Carboxy-2-pentenoyl-CoA + H2O <=> (3S)-3-Hydroxyadipyl-CoA (R06942, EC 4.2.1.17). Catalysed by enoyl-CoA hydratase: A2T55_06155.
(8) (3S)-3-Hydroxyadipyl-CoA => 3-Oxoadipyl-CoA. (3S)-3-Hydroxyadipyl-CoA + NAD+ <=> 3-Oxoadipyl-CoA + NADH + H+ (R06941, EC 1.1.1.157). Catalysed by 3-hydroxybutyryl-CoA dehydrogenase: A2T55_01455, A2T55_09125.
(9) 3-Oxoadipyl-CoA => Succinyl-CoA. Reaction R00829. No gene is listed for this step.

Further reactions
* trans-Cinnamate => cis-3-(3-Carboxyethenyl)-3,5-cyclohexadiene-1,2-diol. trans-Cinnamate + Oxygen + NADH + H+ <=> cis-3-(3-Carboxyethenyl)-3,5-cyclohexadiene-1,2-diol + NAD+ (R06783, EC 1.14.12.19). Catalysed by 3-phenylpropionate/trans-cinnamate dioxygenase ferredoxin reductase component: A2T55_02920, A2T55_06725, A2T55_08545; 3-phenylpropionate/trans-cinnamate dioxygenase ferredoxin component: A2T55_09585.
* Phenylpropanoate => cis-3-(Carboxy-ethyl)-3,5-cyclo-hexadiene-1,2-diol. Phenylpropanoate + Oxygen + NADH + H+ <=> cis-3-(Carboxy-ethyl)-3,5-cyclo-hexadiene-1,2-diol + NAD+ (R06782, EC 1.14.12.19). Catalysed by 3-phenylpropionate/trans-cinnamate dioxygenase ferredoxin reductase component: A2T55_02920, A2T55_06725, A2T55_08545; 3-phenylpropionate/trans-cinnamate dioxygenase ferredoxin component: A2T55_09585.
* Phenylacetyl-CoA => Phenylacetic acid. Phenylacetyl-CoA + H2O <=> Phenylacetic acid + CoA (R09840, EC 3.1.2.-). Catalysed by acyl-CoA thioesterase: A2T55_01415.
* Phenylpyruvate <=> L-Phenylalanine. L-Phenylalanine + 2-Oxoglutarate <=> Phenylpyruvate + L-Glutamate (R00694, EC 2.6.1.9). Catalysed by histidinol-phosphate aminotransferase: A2T55_04555, A2T55_11440, A2T55_12845.
* D-Phenylalanine => Phenylpyruvate. D-Phenylalanine + H2O + Quinone <=> Phenylpyruvate + Ammonia + Hydroquinone (R01374, EC 1.4.5.1). Catalysed by D-amino-acid dehydrogenase: A2T55_15710.
* Phenylacetaldehyde <=> Phenylacetic acid. Phenylacetaldehyde + NAD+ + H2O <=> Phenylacetic acid + NADH + H+ (R02536, EC 1.2.1.39). Catalysed by phenylacetaldehyde dehydrogenase: A2T55_11065.
* 2-Phenylacetamide => Phenylacetic acid. 2-Phenylacetamide + H2O <=> Phenylacetic acid + Ammonia (R02540, EC 3.5.1.4). Catalysed by amidase: A2T55_04820, A2T55_09155, A2T55_15935.
* L-Phenylalanine => 2-Phenylacetamide. L-Phenylalanine + Oxygen <=> 2-Phenylacetamide + CO2 (R00698, EC 1.11.1.21). Catalysed by catalase-peroxidase: A2T55_05890.
* Phenethylamine <=> Phenylacetaldehyde. Phenethylamine + Oxygen + H2O <=> Phenylacetaldehyde + Ammonia + Hydrogen peroxide (R02613, EC 1.4.3.21). Catalysed by primary-amine oxidase: A2T55_03850.
